Organism: Nitrosomonas europaea ATCC 19718, genome GCF_000009145.1 (Betaproteobacteria); 3 of 24 orthologous groups of one pathway present.

- CysG, Uroporphyrinogen-III C-methyltransferase (COG0007; EC 2.1.1.107): ALW85_RS02810 (WP_041357033.1, 475 aa)
  uroporphyrinogen III + 2 S-adenosyl-L-methionine = precorrin-2 + 2 S-adenosyl-L-homocysteine + H(+)
- CobN, Cobalamin biosynthesis protein CobN, Mg-chelatase (COG1429; EC 6.6.1.2): ALW85_RS03295 (WP_158297457.1, 323 aa), ALW85_RS03950 (WP_158297459.1, 1380 aa)
  hydrogenobyrinate a,c-diamide + Co(2+) + ATP + H2O = cob(II)yrinate a,c diamide + ADP + phosphate + 5 H(+)
- BtuR, ATP:corrinoid adenosyltransferase (COG2109; EC 2.5.1.17): ALW85_RS03325 (WP_041357064.1, 200 aa)
  (1) 2 cob(II)alamin + reduced [electron-transfer flavoprotein] + 2 ATP = 2 adenosylcob(III)alamin + 2 triphosphate + oxidized [electron-transfer flavoprotein] + 3 H(+). (2) 2 cob(II)yrinate a,c diamide + reduced [electron-transfer flavoprotein] + 2 ATP = 2 adenosylcob(III)yrinate a,c-diamide + 2 triphosphate + oxidized [electron-transfer flavoprotein] + 3 H(+)
Not found in this genome: CobF (COG2243), CobJ (COG1010), CobM (COG2875), CobK (COG2099), CobL (COG2241), CobL (COG2242), CobH (COG2082), CobB (COG1797), CobT2 (COG4547), PduO (COG2096), CobQ (COG1492), CbiB (COG1270), CobY (COG2266), CobU (COG2087), CobS (COG0368), CbiK (COG4822), SirB (COG2138), CbiG (COG2073), CbiD (COG1903), CobT (COG2038), CbiZ (COG1865)

Pathway or system: Cobalamine/B12 biosynthesis.
